L-serine biosynthesis in Mesonia hippocampi

Class: Amino-acid biosynthesis. Proteins placed by automatic annotation (unreviewed entries).

Sub-pathway: L-serine from 3-phospho-D-glycerate
Step 2 of 3: phosphoserine transaminase (EC 2.6.1.52). Genes: serC (GGR32_001489, A0A840ERL7)
  O-phospho-L-serine + 2-oxoglutarate = 3-phosphooxypyruvate + L-glutamate [RHEA:14329]
  4-(phosphooxy)-L-threonine + 2-oxoglutarate = (R)-3-hydroxy-2-oxo-4-phosphooxybutanoate + L-glutamate [RHEA:16573]
